Coenzyme metabolism > chlorophyll metabolism > chlorophyll biosynthesis > divinyl chlorophyllide-a 8-vinyl-reductase (DVR)
Davidia involucrata, MapMan bin assignment (PLAZA 5.0)

Identifier: 7.13.1.7
Parent bin: Coenzyme metabolism > chlorophyll metabolism > chlorophyll biosynthesis

Genes assigned to this bin (1):
- Dinv38322
